# Naphthalene degradation - Intrasporangium calvum
KEGG pathway ica00626
Organism: Intrasporangium calvum (Prokaryotes > Bacteria > Actinomycetota > Intrasporangium)
Projected from a reference pathway through KEGG orthologs, so not all of it need apply to this organism.
Only part of this genome's gene assignments is listed here.
Class: Metabolism > Xenobiotics biodegradation and metabolism

[Reactions]
- 1-Hydroxymethylnaphthalene => 1-Naphthaldehyde. 1-Hydroxymethylnaphthalene + NAD+ <=> 1-Naphthaldehyde + NADH + H+ (R06917, EC 1.1.1.1). Catalysed by alcohol dehydrogenase, propanol-preferring: Intca_1887, Intca_3052.
- (2-Naphthyl)methanol => 2-Naphthaldehyde. (2-Naphthyl)methanol + NAD+ <=> 2-Naphthaldehyde + NADH + H+ (R06927, EC 1.1.1.1). Catalysed by alcohol dehydrogenase, propanol-preferring: Intca_1887, Intca_3052.
